# Carbohydrate metabolism > fermentation > acetic acid biosynthesis > aldehyde dehydrogenase (ALDH2B)

Organism: Triticum turgidum
Source: MapMan bin assignment (PLAZA 5.0)

Genes assigned to this bin (2):
- TRITD7Av1G073130
- TRITD7Bv1G048770

Identifier: 3.11.1.3
Parent bin: Carbohydrate metabolism > fermentation > acetic acid biosynthesis
